3',5'-cyclic AMP degradation in Drosophila guanche

Class: Purine metabolism. Proteins placed by automatic annotation (unreviewed entries).

Other members. Genes: DGUA_6G000391 (A0A3B0JHX1)
